7,8-dihydroneopterin triphosphate biosynthesis in Elsinoe ampelina

Class: Cofactor biosynthesis. Proteins placed by automatic annotation (unreviewed entries).

Other members. Genes: BDZ85DRAFT_266762 (A0A6A6G4R9)
